Organism: Flavobacterium dankookense. Proteins placed by automatic annotation (unreviewed entries).

Sub-pathway: spermidine from putrescine
Step 1 of 1: spermidine synthase (EC 2.5.1.16). Genes: speE (BC748_1965, A0A4V3CS07)
  S-adenosyl 3-(methylsulfanyl)propylamine + putrescine = S-methyl-5'-thioadenosine + spermidine + H(+) [RHEA:12721]

Pathway: spermidine biosynthesis (amine and polyamine biosynthesis) in Flavobacterium dankookense.
